Naphthalene degradation - Steroidobacter denitrificans
KEGG pathway sdf00626
Organism: Steroidobacter denitrificans (Prokaryotes > Bacteria > other Gammaproteobacteria > Steroidobacter)
Genes are placed on KEGG's reference pathway by orthology. The organism may not use every step.
Class: Metabolism > Xenobiotics biodegradation and metabolism

Reactions
- 1-Hydroxymethylnaphthalene => 1-Naphthaldehyde. 1-Hydroxymethylnaphthalene + NAD+ <=> 1-Naphthaldehyde + NADH + H+ (R06917, EC 1.1.1.1). Catalysed by S-(hydroxymethyl)glutathione dehydrogenase / alcohol dehydrogenase: ACG33_15030; alcohol dehydrogenase, propanol-preferring: ACG33_07945.
- (2-Naphthyl)methanol => 2-Naphthaldehyde. (2-Naphthyl)methanol + NAD+ <=> 2-Naphthaldehyde + NADH + H+ (R06927, EC 1.1.1.1). Catalysed by S-(hydroxymethyl)glutathione dehydrogenase / alcohol dehydrogenase: ACG33_15030; alcohol dehydrogenase, propanol-preferring: ACG33_07945.
